Pathway: Fructose and mannose metabolism - Novosphingobium ginsenosidimutans
KEGG pathway ngf00051
Organism: Novosphingobium ginsenosidimutans (Prokaryotes > Bacteria > Alphaproteobacteria > Novosphingobium)
Projected from a reference pathway through KEGG orthologs, so not all of it need apply to this organism.
Class: Metabolism > Carbohydrate metabolism

GDP-Man biosynthesis, Fru-6P => GDP-Man (module M01000, complete in this genome)
1) D-Fructose 6-phosphate <=> D-Mannose 6-phosphate. D-Mannose 6-phosphate <=> D-Fructose 6-phosphate (R00772, EC 5.3.1.8). Catalysed by mannose-6-phosphate isomerase: FRF71_06620.
2) D-Mannose 6-phosphate <=> D-Mannose 1-phosphate (R01818, EC 5.4.2.8). Catalysed by phosphomannomutase: FRF71_06860.
3) D-Mannose 1-phosphate => GDP-mannose. GTP + D-Mannose 1-phosphate <=> Diphosphate + GDP-mannose (R00885, EC 2.7.7.13). Catalysed by mannose-1-phosphate guanylyltransferase: FRF71_06615.

GDP-L-Fuc biosynthesis, GDP-Man => GDP-L-Fuc (module M01016, complete in this genome)
1) GDP-mannose => GDP-4-dehydro-6-deoxy-D-mannose. GDP-mannose <=> GDP-4-dehydro-6-deoxy-D-mannose + H2O (R00888, EC 4.2.1.47). Catalysed by GDPmannose 4,6-dehydratase: gmd (FRF71_06600).
2) GDP-4-dehydro-6-deoxy-D-mannose => GDP-L-fucose. GDP-L-fucose + NADP+ <=> GDP-4-dehydro-6-deoxy-D-mannose + NADPH + H+ (R05692, EC 1.1.1.271). Catalysed by GDP-L-fucose synthase: FRF71_06595.

Further reactions
  D-Fructose => D-Fructose 6-phosphate. ATP + D-Fructose <=> ADP + D-Fructose 6-phosphate (R00760, EC 2.7.1.4). Catalysed by fructokinase: FRF71_03505.
  D-Fructose 1,6-bisphosphate => D-Fructose 6-phosphate. D-Fructose 1,6-bisphosphate + H2O <=> D-Fructose 6-phosphate + Orthophosphate (R00762, EC 3.1.3.11). Catalysed by fructose-1,6-bisphosphatase II / sedoheptulose-1,7-bisphosphatase: glpX (FRF71_06915).
  D-Fructose 1,6-bisphosphate <=> D-Glyceraldehyde 3-phosphate. D-Fructose 1,6-bisphosphate <=> Glycerone phosphate + D-Glyceraldehyde 3-phosphate (R01068, EC 4.1.2.13). Catalysed by fructose-bisphosphate aldolase, class I: FRF71_12575.
  D-Glyceraldehyde 3-phosphate <=> Glycerone phosphate (R01015, EC 5.3.1.1). Catalysed by triosephosphate isomerase (TIM): FRF71_11860.
  D-Fructose 1-phosphate <=> Glycerone phosphate + D-Glyceraldehyde (R02568, EC 4.1.2.13). Catalysed by fructose-bisphosphate aldolase, class I: FRF71_12575.
  D-Mannose => D-Mannose 6-phosphate. Protein N(pi)-phospho-L-histidine + D-Mannose <=> Protein histidine + D-Mannose 6-phosphate (R02630, EC 2.7.1.191). Catalysed by mannose PTS system EIIA component: FRF71_14830.
  D-Allose 6-phosphate <=> D-Allulose 6-phosphate (R09030, EC 5.3.1.6). Catalysed by ribose 5-phosphate isomerase B: rpiB (FRF71_14090).

Modules complete in this genome
  GDP-L-Fuc biosynthesis, GDP-Man => GDP-L-Fuc (M01016)
  GDP-Man biosynthesis, Fru-6P => GDP-Man (M01000)
